Organism: Arachis ipaensis
Source: PlantRegMap (part 1 of 2)
Method: promoter motif matches that lie in conserved elements or pass the FunTFBS conservation filter

Targets with a functional binding site (FunTFBS) (1194):
Araip.001AN, Araip.0060U, Araip.00MDP, Araip.01TZE, Araip.024LQ, Araip.024P3, Araip.03WH7, Araip.04M1L, Araip.05G7M, Araip.05GPN, Araip.05QPW, Araip.066L2, Araip.0810N, Araip.0979J, Araip.09B71, Araip.09KRR, Araip.0A64E, Araip.0AN9G, Araip.0B4QP, Araip.0BY3V, Araip.0D4EB, Araip.0DI0L, Araip.0F5DZ, Araip.0GM4I, Araip.0GZ9Y,
Araip.0LJ0X, Araip.0MH49, Araip.0R1LE, Araip.0RA9U, Araip.0SL9L, Araip.0U4IT, Araip.0U7T7, Araip.0VJ94, Araip.0W88B, Araip.0WQ3I, Araip.0Y08C, Araip.0YB7K, Araip.10V11, Araip.125I6, Araip.12HCH, Araip.12IR2, Araip.12PK8, Araip.145IN, Araip.155L3, Araip.1626V, Araip.17PIN, Araip.1A75R, Araip.1AR5V, Araip.1AT57, Araip.1BP5E,
Araip.1BW4F, Araip.1CM43, Araip.1E1W9, Araip.1E5EW, Araip.1FE4P, Araip.1GB59, Araip.1H2FT, Araip.1HV1C, Araip.1J1QP, Araip.1LA75, Araip.1LZ1H, Araip.1MD46, Araip.1ML5Q, Araip.1MS7W, Araip.1R43P, Araip.1RD38, Araip.1S8DQ, Araip.1S998, Araip.1U2UZ, Araip.1U97H, Araip.1XA3H, Araip.20CBV, Araip.20KB9, Araip.217TR, Araip.21H8I,
Araip.23WQY, Araip.25AA9, Araip.277V7, Araip.27NWE, Araip.28KH8, Araip.28KZQ, Araip.28VMW, Araip.292MW, Araip.29PU4, Araip.29WLV, Araip.29YPW, Araip.2A729, Araip.2A9YP, Araip.2B5R4, Araip.2D919, Araip.2E1EV, Araip.2FA65, Araip.2G3MC, Araip.2I17C, Araip.2J34S, Araip.2JL1R, Araip.2L7Z5, Araip.2LX3X, Araip.2M20Z, Araip.2PV38,
Araip.2SE5Z, Araip.2SX8U, Araip.2U4MN, Araip.2U63X, Araip.2VK2R, Araip.2W24M, Araip.2WV30, Araip.2Y1J3, Araip.31CR0, Araip.31H00, Araip.31LBD, Araip.31LWQ, Araip.32407, Araip.32AS0, Araip.32BMQ, Araip.32E1J, Araip.32PHS, Araip.32U31, Araip.32VY0, Araip.33TAA, Araip.35A20, Araip.36RIF, Araip.36VF9, Araip.36XSB, Araip.374B7,
Araip.37JVX, Araip.37Y7U, Araip.37Z3P, Araip.38EB6, Araip.39CRJ, Araip.39X8H, Araip.3CL97, Araip.3D5V7, Araip.3FP24, Araip.3GT2G, Araip.3LR0U, Araip.3Q92W, Araip.3R95Z, Araip.3S8F9, Araip.3TX6Y, Araip.3UV4G, Araip.3V1UN, Araip.3V9YR, Araip.3VC5E, Araip.3X7VM, Araip.428N7, Araip.44RH2, Araip.45QS6, Araip.46U9C, Araip.471G5,
Araip.47LJN, Araip.47M8G, Araip.47VBZ, Araip.49NDK, Araip.49X50, Araip.49Z62, Araip.4CP33, Araip.4D2JT, Araip.4D681, Araip.4E61M, Araip.4F069, Araip.4F3WA, Araip.4GK3R, Araip.4H0IN, Araip.4J7U0, Araip.4KZ9R, Araip.4M085, Araip.4M4EM, Araip.4M7TT, Araip.4N3YC, Araip.4P18L, Araip.4PC2S, Araip.4PJ27, Araip.4V07C, Araip.4X4MZ,
Araip.4X5QN, Araip.4XU08, Araip.4Y2LM, Araip.4Z7UA, Araip.4ZH90, Araip.50WH4, Araip.51LK9, Araip.52LTS, Araip.534N7, Araip.55EZJ, Araip.55MN4, Araip.55QND, Araip.57U0F, Araip.58ESP, Araip.58KDP, Araip.58W13, Araip.59E1I, Araip.59L2B, Araip.59PUH, Araip.5CZ27, Araip.5FU91, Araip.5HW0A, Araip.5I6KQ, Araip.5J3ET, Araip.5J704,
Araip.5K2MS, Araip.5KB6H, Araip.5KN79, Araip.5MH5W, Araip.5P7RG, Araip.5RS6R, Araip.5TB6K, Araip.5TZ98, Araip.5V80A, Araip.5WS5K, Araip.5YV6C, Araip.6098Q, Araip.60E4I, Araip.60QH4, Araip.60R67, Araip.61HR0, Araip.61T02, Araip.620ZB, Araip.64E4D, Araip.64QBQ, Araip.65H2Q, Araip.65IF5, Araip.65N5L, Araip.66MK2, Araip.66YDI,
Araip.6811R, Araip.6A4TW, Araip.6CU5V, Araip.6E3GQ, Araip.6FE68, Araip.6FH8T, Araip.6HR2R, Araip.6K2ZY, Araip.6M62W, Araip.6M76J, Araip.6PA6C, Araip.6PN0N, Araip.6Q089, Araip.6Q35W, Araip.6VR42, Araip.6X1MS, Araip.6Z0A7, Araip.6ZY89, Araip.703G2, Araip.70G6A, Araip.71NEU, Araip.73DXU, Araip.73RIW, Araip.7478P, Araip.74RKK,
Araip.75B5J, Araip.75CSJ, Araip.75MZ6, Araip.76A0M, Araip.76E63, Araip.77C94, Araip.77QU1, Araip.77UV5, Araip.78IC0, Araip.78XUQ, Araip.79B36, Araip.7B8P4, Araip.7C20W, Araip.7C64M, Araip.7C9L6, Araip.7C9NC, Araip.7D071, Araip.7DL1X, Araip.7F9G9, Araip.7HH1H, Araip.7HW0W, Araip.7I2ZN, Araip.7JJ4S, Araip.7K2XW, Araip.7L4UM,
Araip.7N0KQ, Araip.7P6TN, Araip.7R9ES, Araip.7RH7Y, Araip.7W39E, Araip.8074I, Araip.80B25, Araip.80K4W, Araip.80W6T, Araip.80Y3N, Araip.82RL7, Araip.84ACM, Araip.85GW5, Araip.85Q06, Araip.86AI0, Araip.86BCN, Araip.87DT0, Araip.87I3V, Araip.88TVT, Araip.89MY9, Araip.8G34G, Araip.8G6TI, Araip.8H2GI, Araip.8H3LV, Araip.8H8TB,
Araip.8J6CU, Araip.8Q4R4, Araip.8QE72, Araip.8SD3F, Araip.8WD7X, Araip.8X2JQ, Araip.8X60M, Araip.8YU29, Araip.908FR, Araip.913KX, Araip.92EUJ, Araip.94H7R, Araip.95IJ3, Araip.95Z6M, Araip.966V4, Araip.975R6, Araip.979QS, Araip.984Y3, Araip.98G5D, Araip.98N5S, Araip.993UZ, Araip.99PM4, Araip.99S5V, Araip.99YGJ, Araip.9B59M,
Araip.9B7I5, Araip.9D01R, Araip.9E60R, Araip.9FD7Y, Araip.9G8CD, Araip.9H9EY, Araip.9I6MP, Araip.9J3XI, Araip.9JX5T, Araip.9K8N0, Araip.9L181, Araip.9L6T9, Araip.9M0VE, Araip.9M15N, Araip.9MB7S, Araip.9P522, Araip.9R5TW, Araip.9RU7M, Araip.9S80S, Araip.9U06N, Araip.9U5IN, Araip.9U9XF, Araip.9VV1K, Araip.9X99T, Araip.9X9AL,
Araip.9ZI1I, Araip.A0LL5, Araip.A11BW, Araip.A157A, Araip.A1E81, Araip.A1LLW, Araip.A20X4, Araip.A23N6, Araip.A2UWQ, Araip.A4NVM, Araip.A5J2J, Araip.A5Z2M, Araip.A69EF, Araip.A6F54, Araip.A6G1N, Araip.A7AX2, Araip.A7H6K, Araip.A7VPV, Araip.A8Y1N, Araip.AFI0R, Araip.AKR06, Araip.AL63T, Araip.AL8RR, Araip.AMZ21, Araip.AR8PA,
Araip.AS134, Araip.ATM1V, Araip.AU9H9, Araip.AUF61, Araip.AUQ13, Araip.AVW3V, Araip.AWR9N, Araip.AZ45D, Araip.B082X, Araip.B0ISR, Araip.B188M, Araip.B1MAT, Araip.B2B7T, Araip.B2ESJ, Araip.B2IZE, Araip.B37W0, Araip.B4571, Araip.B4TBS, Araip.B4VYR, Araip.B5JNY, Araip.B6AEB, Araip.B6JY4, Araip.B845V, Araip.B9KF3, Araip.BC99A,
Araip.BCA1E, Araip.BE1DM, Araip.BEV83, Araip.BF05V, Araip.BG1YH, Araip.BHV1A, Araip.BII8M, Araip.BIL3Y, Araip.BJ9CF, Araip.BKS1A, Araip.BL33W, Araip.BN5L7, Araip.BR3PE, Araip.BS8H7, Araip.BSL13, Araip.BU5CL, Araip.BXK4L, Araip.BXR4A, Araip.BZ4NA, Araip.C16FL, Araip.C3PGN, Araip.C3S8B, Araip.C5CA0, Araip.C66NM, Araip.C6CNQ,
Araip.C7JYE, Araip.C8WKU, Araip.C9EBF, Araip.C9LX5, Araip.C9TAU, Araip.C9ZKH, Araip.CAF5B, Araip.CAS5B, Araip.CBT0Y, Araip.CF810, Araip.CJ248, Araip.CJH9T, Araip.CL09E, Araip.CL31Z, Araip.CMA8P, Araip.CMC8E, Araip.CMK02, Araip.CNS24, Araip.CPB88, Araip.CRY2M, Araip.CSD26, Araip.CSR2X, Araip.CV75M, Araip.D3BJQ, Araip.D3EXS,
Araip.D5AHW, Araip.D61N3, Araip.D6MSX, Araip.D6XCT, Araip.D6Z0F, Araip.D7MXM, Araip.D86HJ, Araip.D8C4N, Araip.D8K5Y, Araip.D9HK3, Araip.DB7VH, Araip.DC1Z1, Araip.DH7HI, Araip.DHZ75, Araip.DIQ3Q, Araip.DK2ZH, Araip.DR8ZD, Araip.DXU98, Araip.DY239, Araip.DYI0V, Araip.E02MH, Araip.E0E2F, Araip.E1NZL, Araip.E24Q0, Araip.E31CJ,
Araip.E3VCI, Araip.E4UKA, Araip.E5JAV, Araip.E6220, Araip.E6LL7, Araip.E7852, Araip.E7I7Z, Araip.E7TT5, Araip.E8C38, Araip.E8I2J, Araip.E8X3Y, Araip.E92MD, Araip.E9KQ7, Araip.E9ZVN, Araip.EG0WJ, Araip.EG6E5, Araip.EH0GN, Araip.EI20A, Araip.EJU9L, Araip.EK8FM, Araip.ELG1V, Araip.EN5D0, Araip.ERZ5M, Araip.EXQ72, Araip.EXR0H,
Araip.EYI9E, Araip.EZ6WD, Araip.EZA2N, Araip.F05V5, Araip.F0XBV, Araip.F1QDC, Araip.F2P1P, Araip.F31M9, Araip.F3EP7, Araip.F3RJ4, Araip.F47JU, Araip.F5ZQ4, Araip.F6XC6, Araip.F75FF, Araip.F86X8, Araip.F8CZF, Araip.FB3GC, Araip.FB87S, Araip.FC51J, Araip.FCS28, Araip.FDN2A, Araip.FEJ29, Araip.FGY3Y, Araip.FJ8IU, Araip.FK11I,
Araip.FK755, Araip.FK8A4, Araip.FM4II, Araip.FN0M9, Araip.FR39D, Araip.FR6JP, Araip.FSR01, Araip.FT6S0, Araip.FUG09, Araip.FVP2Y, Araip.FW7VB, Araip.G0KGD, Araip.G19NJ, Araip.G1GMX, Araip.G1YTA, Araip.G4KTQ, Araip.G4PE5, Araip.G60FY, Araip.G7Z10, Araip.G8H3T, Araip.G992G, Araip.G998M, Araip.GED80, Araip.GEJ0P, Araip.GGP20,
Araip.GI3ES, Araip.GI6B7, Araip.GK73E, Araip.GKA2M, Araip.GL0XQ, Araip.GLD4G, Araip.GMJ7H, Araip.GND3E, Araip.GP9U2, Araip.GSF2H, Araip.GT6PV, Araip.GVI8N, Araip.GVS5J, Araip.GX4JH, Araip.GZ37K, Araip.GZ79T, Araip.GZD9C, Araip.H10B8, Araip.H13DK, Araip.H1RUP, Araip.H1XGE, Araip.H2JA3, Araip.H4SLN, Araip.H5056, Araip.H591X,
Araip.H5I9V, Araip.H5LMW, Araip.H5RES, Araip.H616B, Araip.H63VP, Araip.H6QSZ, Araip.H8FLS, Araip.H8VZN, Araip.H9IAH, Araip.H9IW2, Araip.H9YL4, Araip.H9ZRK, Araip.HA8IW, Araip.HB9KC, Araip.HD07R, Araip.HGD3E, Araip.HGI6C, Araip.HH7T0, Araip.HI36M, Araip.HJG6X, Araip.HK29J, Araip.HQ2S1, Araip.I02HC, Araip.I1815, Araip.I2QM4,
Araip.I46QR, Araip.I4GZH, Araip.I62VJ, Araip.I6HFL, Araip.I7LMT, Araip.I7WGG, Araip.I88R2, Araip.IBG9E, Araip.ID7EL, Araip.ID8PQ, Araip.IFJ1K, Araip.IFR9U, Araip.IH9DT, Araip.II40B, Araip.IID88, Araip.IK3M2, Araip.IL0KC, Araip.IN643, Araip.IPN6B, Araip.IR16C, Araip.IV0J9, Araip.IZ69Y, Araip.J0J61, Araip.J1DDL, Araip.J1P18,
Araip.J2LHI, Araip.J39B9, Araip.J3RM3, Araip.J49D4, Araip.J4V9D, Araip.J51D9, Araip.J64GZ, Araip.J8JRL, Araip.J8YSH, Araip.J8YUW, Araip.J9WH5, Araip.JBD8B, Araip.JDL4L, Araip.JEN04, Araip.JFK7U, Araip.JH5EH, Araip.JM3RT, Araip.JNW7G, Araip.JQ4TL, Araip.JRQ56, Araip.JRV8K, Araip.JS7FE, Araip.JTN8C, Araip.JU295, Araip.JV5S5,
Araip.JW16Y, Araip.JW8ZC, Araip.JWL7L, Araip.JXN07, Araip.JXQ1K, Araip.JY0CR, Araip.JZ2MI, Araip.K06R1, Araip.K2GUG, Araip.K30XV, Araip.K4F61, Araip.K4U0Q, Araip.K622H, Araip.K62H2, Araip.K6B0A, Araip.K6ZMV, Araip.K79DU, Araip.K7HA1, Araip.K7YE2, Araip.K8HB5, Araip.K8MF5, Araip.K8NYK, Araip.KA49D, Araip.KA626, Araip.KBA16,
Araip.KBU2Q, Araip.KD0LL, Araip.KEZ9T, Araip.KF8QF, Araip.KH9KQ, Araip.KHE52, Araip.KKA0A, Araip.KLH55, Araip.KNL8J, Araip.KR9JU, Araip.KS3PS, Araip.KUX8J, Araip.KV06V, Araip.KVR5X, Araip.KVV1P, Araip.KW8H9, Araip.KX93R, Araip.KY3KX, Araip.L0ILA, Araip.L1MJA, Araip.L1QD7, Araip.L2A6C, Araip.L3H88, Araip.L4PTI, Araip.L4VBH,
Araip.L5CJ5, Araip.L5QLD, Araip.L5UFI, Araip.L6HWX, Araip.L6J2Z, Araip.L6NCC, Araip.L6R3X, Araip.L85CE, Araip.L8K4F, Araip.L8U1N, Araip.L9GM7, Araip.L9HT2, Araip.LAQ79, Araip.LBX9K, Araip.LBY97, Araip.LC3XS, Araip.LC5US, Araip.LD5UC, Araip.LH5JH, Araip.LJH0Z, Araip.LK5X5, Araip.LK7AJ, Araip.LL4QG, Araip.LLJ0S, Araip.LMP9N,
Araip.LS12P, Araip.LS3Z2, Araip.LTB3A, Araip.LTD8F, Araip.LUC9A, Araip.LUT95, Araip.LVU9Z, Araip.LW4LX, Araip.M16D8, Araip.M2GWH, Araip.M2GYW, Araip.M2HVA, Araip.M3BQV, Araip.M3GRQ, Araip.M4152, Araip.M5UI9, Araip.M6R3N, Araip.M6SSE, Araip.M6WYG, Araip.M7E1H, Araip.M7Q29, Araip.M7RY3, Araip.M9138, Araip.M9BU1, Araip.MA4PK,
Araip.MAD23, Araip.MAE3X, Araip.MBD3G, Araip.ME03U, Araip.ME04K, Araip.MF1JT, Araip.MGZ00, Araip.MJ7YV, Araip.MJ8JV, Araip.MKP94, Araip.MKS2J, Araip.ML2E6, Araip.MR2TJ, Araip.MR753, Araip.MUA1X, Araip.MW2PE, Araip.MWB9H, Araip.MWF2H, Araip.MY99A, Araip.N0DTV, Araip.N0GTC, Araip.N134Z, Araip.N272T, Araip.N2CZD, Araip.N2G5P,
Araip.N2LA6, Araip.N2RI1, Araip.N3NWL, Araip.N4LT7, Araip.N5FE3, Araip.N6JDY, Araip.N6N4K, Araip.N6NWC, Araip.N8EGT, Araip.N8HHR, Araip.N8I4R, Araip.N8JRR, Araip.N9WCD, Araip.NA9BC, Araip.NAM54, Araip.NCB88, Araip.NCE8R, Araip.NH1BG, Araip.NHN1D, Araip.NIV96, Araip.NKQ1H, Araip.NLK27, Araip.NNT6D, Araip.NQP0X, Araip.NRY2N,
Araip.NV4Z5, Araip.NV83U, Araip.NXE7U, Araip.P1T6C, Araip.P2S3T, Araip.P2WD5, Araip.P3N5L, Araip.P4Q3J, Araip.P4Q4E, Araip.P5GSM, Araip.P5MFH, Araip.P6IS4, Araip.P6XMU, Araip.PA4LD, Araip.PAG80, Araip.PB4HL, Araip.PBJ97, Araip.PC89C, Araip.PE3Y1, Araip.PF6UI, Araip.PG7W4, Araip.PGL49, Araip.PGQ7W, Araip.PH2FC, Araip.PHQ92,
Araip.PIY59, Araip.PJ8WT, Araip.PK1J3, Araip.PK5ZU, Araip.PKI4P, Araip.PR65P, Araip.PTN9R, Araip.PV72A, Araip.PY57V, Araip.PZ1BD, Araip.Q0R4V, Araip.Q0TMR, Araip.Q1JY0, Araip.Q1UQI, Araip.Q1XVU, Araip.Q2F4W, Araip.Q2KHW, Araip.Q45TT, Araip.Q4ECM, Araip.Q5431, Araip.Q59GI, Araip.Q5L8G, Araip.Q5LTK, Araip.Q5YJ3, Araip.Q7PF6,
Araip.Q7QMB, Araip.Q806M, Araip.Q86DK, Araip.QE28C, Araip.QE439, Araip.QE9ZU, Araip.QF21H, Araip.QGS4Z, Araip.QGU80, Araip.QJS9B, Araip.QKB7K, Araip.QKC0U, Araip.QRE1W, Araip.QRT3N, Araip.QU8Y1, Araip.QZ6BX, Araip.R1CCC, Araip.R1DKZ, Araip.R2MVZ, Araip.R31JN, Araip.R32EF, Araip.R36GL, Araip.R39EK, Araip.R3PKM, Araip.R42JV,
Araip.R61BH, Araip.R6HI8, Araip.R6I9S, Araip.R6LLN, Araip.R6RNX, Araip.R6SRV, Araip.R76XX, Araip.R8M5X, Araip.R8SCL, Araip.R93ZB, Araip.RA8PB, Araip.RB7C2, Araip.RBN7C, Araip.RDB18, Araip.RDY0K, Araip.RE11A, Araip.RE7WG, Araip.RH7P8, Araip.RI301, Araip.RKC4S, Araip.RL3D3, Araip.RM5G5, Araip.RM65A, Araip.RMX8U, Araip.RPV0Z,
Araip.RPX2K, Araip.RQN0M, Araip.RR1YI, Araip.RV6K5, Araip.RVY7E, Araip.RWW1V, Araip.RY734, Araip.RYB1C, Araip.RZ7V8, Araip.S04QV, Araip.S0TNW, Araip.S1WVQ, Araip.S2MVC, Araip.S32DX, Araip.S32V5, Araip.S3EH1, Araip.S41HQ, Araip.S4N03, Araip.S4N8U, Araip.S4R2R, Araip.S5AXP, Araip.S5Q3A, Araip.S6QYA, Araip.S7GMF, Araip.S7SLR,
Araip.S8H7F, Araip.S94FA, Araip.S985N, Araip.SCN43, Araip.SCT4C, Araip.SD4UW, Araip.SF964, Araip.SG870, Araip.SID2L, Araip.SJW9P, Araip.SL0IV, Araip.SL6K9, Araip.SM08A, Araip.SMI4I, Araip.SPA3D, Araip.SS7EV, Araip.SU28H, Araip.SW6LB, Araip.SX9VK, Araip.T1NAP, Araip.T38YK, Araip.T3L7M, Araip.T3MTJ, Araip.T3PT5, Araip.T4ETY,
Araip.T5IRH, Araip.T68FX, Araip.T6E0K, Araip.T7YS7, Araip.T90R9, Araip.T9GS8, Araip.TB8D8, Araip.TCC2K, Araip.TE0TX, Araip.TE1P2, Araip.TF9F8, Araip.TG21P, Araip.TG9X9, Araip.TGK8L, Araip.TGZ8I, Araip.TLW99, Araip.TP8E7, Araip.TQ173, Araip.TQ3UR, Araip.TQ4R9, Araip.TQN5A, Araip.TRR5D, Araip.TSC1G, Araip.TTH10, Araip.TTH4T,
Araip.TU273, Araip.TVP4Z, Araip.TX9CP, Araip.TXC1J, Araip.TYL76, Araip.U07PR, Araip.U0GR3, Araip.U14XR, Araip.U1VAJ, Araip.U2KEA, Araip.U2M8L, Araip.U3852, Araip.U3S4V, Araip.U3WWR, Araip.U4B4P, Araip.U4S4B, Araip.U6ER1, Araip.U752E, Araip.U7532, Araip.U7HDR, Araip.U7YYH, Araip.U8SW2, Araip.UB4NA, Araip.UB71V, Araip.UBF68,
Araip.UBX9E, Araip.UD7RQ, Araip.UF8Z4, Araip.UHM0G, Araip.UL14Y, Araip.UN40W, Araip.URF67, Araip.USK4J, Araip.USY3M, Araip.UT1GL, Araip.UT2V4, Araip.UTF6M, Araip.UV61I, Araip.UVA5N, Araip.UW3VD, Araip.UW7I0, Araip.UWI6X, Araip.UY1TJ, Araip.UZ67R, Araip.V03QF, Araip.V05JV, Araip.V0EL6, Araip.V2ZM1, Araip.V36MZ, Araip.V3I23,
Araip.V4EB8, Araip.V5VSU, Araip.V6GGV, Araip.V7HEJ, Araip.V7MKS, Araip.V8FQ3, Araip.V8ILA, Araip.V8WFA, Araip.V90TX, Araip.V9QLL, Araip.VB5GM, Araip.VCN0P, Araip.VFW02, Araip.VG1UA, Araip.VG2TJ, Araip.VH14Y, Araip.VH64W, Araip.VJB81, Araip.VL06X, Araip.VL132, Araip.VLF9V, Araip.VLY23, Araip.VM63W, Araip.VNH9W, Araip.VPK3J,
Araip.VS9P5, Araip.VT49U, Araip.VTT1P, Araip.VU1G7, Araip.VV59Z, Araip.VWG1D, Araip.VX5E7, Araip.VYK9W, Araip.VZ64L, Araip.VZA01, Araip.VZW28, Araip.VZW7E, Araip.W1S90, Araip.W27DG, Araip.W2C9M, Araip.W2EJQ, Araip.W2QM3, Araip.W43MJ, Araip.W48V2, Araip.W4QF8, Araip.W50YA, Araip.W5ZI5, Araip.W6JMB, Araip.W6ZNL, Araip.W6ZVI,
Araip.W9LDE, Araip.WE8AY, Araip.WF833, Araip.WF8NV, Araip.WG7TH, Araip.WHL9Y, Araip.WIG6Z, Araip.WJ6IJ, Araip.WL13N, Araip.WL5P9, Araip.WM59G, Araip.WNQ27, Araip.WP1GX, Araip.WP8L7, Araip.WQ6JF, Araip.WQD0Q, Araip.WTU6Y, Araip.WUY3S, Araip.WW2W4, Araip.X14PQ, Araip.X2670, Araip.X2AQN, Araip.X2LP4, Araip.X4I37, Araip.X4N9F,
Araip.X62SY, Araip.X6HKJ, Araip.X6TNY, Araip.X7ERC, Araip.X7MTU, Araip.X86A1, Araip.X9PEU, Araip.XA6QM, Araip.XB2RF, Araip.XB9J9, Araip.XEB47, Araip.XF159, Araip.XI6R7, Araip.XI9UR, Araip.XJ0Z4, Araip.XJM6P, Araip.XL8DQ, Araip.XM188, Araip.XP5VQ, Araip.XPE0S, Araip.XR1MP, Araip.XS0LX, Araip.XSE9C, Araip.XSW4F, Araip.XSX8Y,
Araip.XT2W3, Araip.XT7UB, Araip.XT8ZN, Araip.XVI7X, Araip.XXE3X, Araip.XZ287, Araip.Y028S, Araip.Y07A4, Araip.Y1DIL, Araip.Y2K2W, Araip.Y2KG3, Araip.Y38S8, Araip.Y51YY, Araip.Y5APX, Araip.Y6DDE, Araip.Y6FTL, Araip.Y6P2P, Araip.Y88CY, Araip.Y8BCN, Araip.Y9YGK, Araip.YA1SW, Araip.YBY9J, Araip.YE19N, Araip.YHZ7S, Araip.YI047,
Araip.YK09Y, Araip.YKH3A, Araip.YKW8W, Araip.YL02L, Araip.YPX45, Araip.YS3X1, Araip.YS6YV, Araip.YWB75, Araip.YX9DS, Araip.YZ3PK, Araip.Z14QS, Araip.Z17SR, Araip.Z1ECP, Araip.Z2A7C, Araip.Z3QMV, Araip.Z436N, Araip.Z47KN, Araip.Z5UFX, Araip.Z6E3V, Araip.Z6IM5, Araip.Z7CRI, Araip.Z7EJ7, Araip.Z8WL1, Araip.Z9DD3, Araip.ZB233,
Araip.ZB86A, Araip.ZB9EL, Araip.ZC0IV, Araip.ZDT79, Araip.ZJE9I, Araip.ZJN98, Araip.ZKD8M, Araip.ZLC7F, Araip.ZM608, Araip.ZMG17, Araip.ZPW0R, Araip.ZUI4X, Araip.ZV06F, Araip.ZV710, Araip.ZW3NP, Araip.ZWD56, Araip.ZYZ4W, Araip.ZZ07E, Araip.ZZ77A

Targets with a motif in a conserved element (2024):
Araip.007QB, Araip.01FEX, Araip.01GAL, Araip.01HLY, Araip.01KW3, Araip.01RC7, Araip.01ZYD, Araip.02BZC, Araip.02H3W, Araip.02HG1, Araip.02LQ0, Araip.03Q00, Araip.03SFR, Araip.03SU2, Araip.03WTF, Araip.041RZ, Araip.0501Y, Araip.054KN, Araip.05GPA, Araip.05VR1, Araip.05XM7, Araip.0618W, Araip.0675S, Araip.06WA5, Araip.07K6B,
Araip.07QVC, Araip.08Q1S, Araip.09LNU, Araip.09U9X, Araip.0B1IX, Araip.0B1Y9, Araip.0BF56, Araip.0BG7L, Araip.0C3W7, Araip.0D7B5, Araip.0E1CP, Araip.0E20A, Araip.0EQ2M, Araip.0FE7Y, Araip.0HH31, Araip.0IT7K, Araip.0IV4X, Araip.0JD7C, Araip.0L6CE, Araip.0MB9K, Araip.0N0ZT, Araip.0P2EC, Araip.0P3RJ, Araip.0P7C7, Araip.0QT26,
Araip.0RR55, Araip.0RS31, Araip.0T8DC, Araip.0U07W, Araip.0U8TC, Araip.0UB4L, Araip.0W3FE, Araip.0WD88, Araip.0X7ZE, Araip.0Y0MB, Araip.0Y3SS, Araip.0Z2J6, Araip.0Z2N5, Araip.1047J, Araip.10Z28, Araip.1185X, Araip.11N45, Araip.11TYZ, Araip.12BUQ, Araip.12RXW, Araip.12YZL, Araip.13BMY, Araip.13K29, Araip.13WIP, Araip.14EMX,
Araip.14HQ9, Araip.14WNT, Araip.14XRX, Araip.15EF2, Araip.15I1Q, Araip.15K52, Araip.15WVM, Araip.160V1, Araip.16F3N, Araip.183TE, Araip.1842Y, Araip.18PWY, Araip.19KXY, Araip.1BW2Z, Araip.1C20S, Araip.1D0VV, Araip.1D55M, Araip.1E0RS, Araip.1E908, Araip.1F0LK, Araip.1F19V, Araip.1G3ZP, Araip.1G88E, Araip.1H048, Araip.1IW39,
Araip.1IZ9E, Araip.1J771, Araip.1K1BT, Araip.1LN4P, Araip.1P8NH, Araip.1Q1XN, Araip.1Q8PX, Araip.1R400, Araip.1SE0H, Araip.1SZ7Q, Araip.1TV32, Araip.1U1PJ, Araip.1U5CY, Araip.1UK4V, Araip.1US6C, Araip.1UX13, Araip.1WW89, Araip.1Y0FU, Araip.1Y2TY, Araip.1Z7ZW, Araip.1ZZ8Q, Araip.20W9R, Araip.210SZ, Araip.211V1, Araip.213X4,
Araip.21924, Araip.21QMU, Araip.21REB, Araip.21SG0, Araip.22RE4, Araip.23JXT, Araip.23LH0, Araip.2404G, Araip.245TL, Araip.24H1Z, Araip.24HPG, Araip.25B03, Araip.25WTQ, Araip.262J1, Araip.263EM, Araip.266E4, Araip.2685R, Araip.26B5V, Araip.26UZY, Araip.287LA, Araip.28IPI, Araip.28XCG, Araip.290GK, Araip.29FD2, Araip.29G0V,
Araip.29K1M, Araip.29KUE, Araip.2A4VP, Araip.2A5BK, Araip.2A8ZS, Araip.2BE6W, Araip.2BL8E, Araip.2BU9K, Araip.2BX7W, Araip.2C4GY, Araip.2CB7A, Araip.2D3N5, Araip.2EU3C, Araip.2F9YY, Araip.2G0E8, Araip.2G7RZ, Araip.2GE5T, Araip.2I2P0, Araip.2IF8M, Araip.2IL47, Araip.2J11S, Araip.2KC4D, Araip.2N0IM, Araip.2NY0M, Araip.2P3EL,
Araip.2P7BE, Araip.2R3IJ, Araip.2R6ZS, Araip.2R8F4, Araip.2RW57, Araip.2U0H9, Araip.2U77P, Araip.2V2JU, Araip.2VS8Q, Araip.2Y7I4, Araip.2Z1C1, Araip.30SVG, Araip.318WG, Araip.31C8W, Araip.31XHT, Araip.32D4M, Araip.32KDE, Araip.32VXM, Araip.342BW, Araip.34E5E, Araip.34GC5, Araip.34W8M, Araip.353DW, Araip.360L9, Araip.36FG9,
Araip.36J4Y, Araip.37EUG, Araip.37H3E, Araip.386PW, Araip.38C3W, Araip.38HH3, Araip.38LZ0, Araip.39I6I, Araip.3C7F6, Araip.3G7YD, Araip.3H4YH, Araip.3J01I, Araip.3LG69, Araip.3LL8X, Araip.3M4BC, Araip.3MN07, Araip.3NN3F, Araip.3P183, Araip.3R43V, Araip.3RV12, Araip.3S8HT, Araip.3TC6E, Araip.3V6WV, Araip.3V93V, Araip.3VS2F,
Araip.3WN4K, Araip.3YS8U, Araip.40I1A, Araip.40IAZ, Araip.40NG2, Araip.41G2G, Araip.433N9, Araip.435DT, Araip.438XR, Araip.43DCR, Araip.43N61, Araip.43P31, Araip.444ZW, Araip.44DMF, Araip.44PA5, Araip.451UD, Araip.452AM, Araip.453HK, Araip.45GIV, Araip.45M2I, Araip.45RF8, Araip.46G47, Araip.46QJW, Araip.46VB5, Araip.47LG0,
Araip.486ZT, Araip.489JW, Araip.498D5, Araip.49M9V, Araip.4B8QU, Araip.4BX2B, Araip.4D7Q4, Araip.4D92M, Araip.4E6MH, Araip.4E7WJ, Araip.4E8PI, Araip.4ET1M, Araip.4EU78, Araip.4G4HV, Araip.4H12E, Araip.4HP70, Araip.4HU2G, Araip.4I67D, Araip.4ID47, Araip.4J570, Araip.4JD5D, Araip.4LY14, Araip.4N4X1, Araip.4N8R3, Araip.4NC09,
Araip.4PT6K, Araip.4R6AS, Araip.4S8L2, Araip.4SP6L, Araip.4US9L, Araip.4V3JQ, Araip.4X7SR, Araip.4XG15, Araip.4Y7U2, Araip.4Y8RE, Araip.4Z07Z, Araip.5012K, Araip.50ZWA, Araip.520F8, Araip.523IT, Araip.52Z96, Araip.53C4X, Araip.53MMF, Araip.543RJ, Araip.54J25, Araip.54KHI, Araip.554QA, Araip.55WJR, Araip.560IW, Araip.562CH,
Araip.562HR, Araip.563L5, Araip.564FB, Araip.568TN, Araip.569K3, Araip.56MFZ, Araip.56PXP, Araip.56T7N, Araip.5819I, Araip.5836D, Araip.58CF8, Araip.59472, Araip.59RAM, Araip.59YFT, Araip.5D5W5, Araip.5D7EK, Araip.5DK4S, Araip.5E3JX, Araip.5E7AX, Araip.5H547, Araip.5HA3E, Araip.5HD1T, Araip.5HJ7H, Araip.5HP4H, Araip.5HU0M,
Araip.5IS5A, Araip.5J0LW, Araip.5J7TE, Araip.5LE78, Araip.5M853, Araip.5MC2N, Araip.5MF6L, Araip.5MI1Y, Araip.5Q91Q, Araip.5RN3L, Araip.5S0ML, Araip.5SE4P, Araip.5T5JE, Araip.5T62V, Araip.5U5QN, Araip.5U7G7, Araip.5UM8M, Araip.5VR5G, Araip.5W3YZ, Araip.5X9ZC, Araip.5XH6P, Araip.5XT8D, Araip.5Y2PN, Araip.5YG6R, Araip.5YM5M,
Araip.607JH, Araip.60J6B, Araip.60R7H, Araip.60W7X, Araip.60WFR, Araip.611RV, Araip.618IQ, Araip.627JR, Araip.62RBM, Araip.63JS7, Araip.63SUV, Araip.64DU2, Araip.64JV0, Araip.64YIE, Araip.654K0, Araip.659LA, Araip.65H6H, Araip.660FN, Araip.66MBX, Araip.66S40, Araip.674KL, Araip.67BXT, Araip.67KBG, Araip.67MRU, Araip.67QKV,
Araip.686TC, Araip.68P4Q, Araip.68UDD, Araip.69F5Y, Araip.69UD7, Araip.6AS3G, Araip.6BB3M, Araip.6CM4Y, Araip.6D36H, Araip.6FH8U, Araip.6GW0A, Araip.6H516, Araip.6IE3Z, Araip.6IR1T, Araip.6K2AJ, Araip.6KM9Z, Araip.6L19K, Araip.6L5D7, Araip.6PB4K, Araip.6S3DY, Araip.6W578, Araip.6ZF0E, Araip.6ZI5U, Araip.700JM, Araip.700Z1,
Araip.704CD, Araip.70T8A, Araip.71TMI, Araip.71WMA, Araip.72R5X, Araip.738JR, Araip.738PA, Araip.73E4Y, Araip.73KNR, Araip.73QT2, Araip.741WX, Araip.74F08, Araip.74PVC, Araip.74S1F, Araip.74VLD, Araip.74ZFI, Araip.750HF, Araip.75JSE, Araip.75P5Y, Araip.75R05, Araip.7695D, Araip.76FEY, Araip.76H2I, Araip.76I4T, Araip.76TXX

Regulon: Araip.PTY19 targets
